Lipopolysaccharide biosynthesis - Marixanthomonas sp. SCSIO 43207
KEGG pathway marx00540
Organism: Marixanthomonas sp. SCSIO 43207 (Prokaryotes > Bacteria > Bacteroidota > Marixanthomonas)
Genes are placed on KEGG's reference pathway by orthology. The organism may not use every step.
Class: Metabolism > Glycan biosynthesis and metabolism

KDO2-lipid A biosynthesis, Raetz pathway, LpxL-LpxM type (module M00060, partly present):
1. UDP-N-acetyl-alpha-D-glucosamine => UDP-3-O-(3-hydroxytetradecanoyl)-N-acetylglucosamine. (3R)-3-Hydroxytetradecanoyl-[acyl-carrier protein] + UDP-N-acetyl-alpha-D-glucosamine <=> Acyl-carrier protein + UDP-3-O-(3-hydroxytetradecanoyl)-N-acetylglucosamine (R04567, EC 2.3.1.129). Catalysed by UDP-N-acetylglucosamine acyltransferase: lpxA (INR76_11425).
2. UDP-3-O-(3-hydroxytetradecanoyl)-N-acetylglucosamine => UDP-3-O-(3-hydroxytetradecanoyl)-D-glucosamine. UDP-3-O-(3-hydroxytetradecanoyl)-N-acetylglucosamine + H2O <=> UDP-3-O-(3-hydroxytetradecanoyl)-D-glucosamine + Acetate (R04587, EC 3.5.1.108). Catalysed by UDP-3-O-[3-hydroxymyristoyl] N-acetylglucosamine deacetylase / 3-hydroxyacyl-[acyl-carrier-protein] dehydratase: INR76_11430.
3. UDP-3-O-(3-hydroxytetradecanoyl)-D-glucosamine => UDP-2,3-bis(3-hydroxytetradecanoyl)glucosamine. UDP-3-O-(3-hydroxytetradecanoyl)-D-glucosamine + (3R)-3-Hydroxytetradecanoyl-[acyl-carrier protein] <=> UDP-2,3-bis(3-hydroxytetradecanoyl)glucosamine + Acyl-carrier protein (R04550, EC 2.3.1.191). Catalysed by UDP-3-O-[3-hydroxymyristoyl] glucosamine N-acyltransferase: INR76_11415, lpxD (INR76_11435).
4. UDP-2,3-bis(3-hydroxytetradecanoyl)glucosamine => Lipid X. UDP-2,3-bis(3-hydroxytetradecanoyl)glucosamine + H2O <=> UMP + Lipid X (R04549, EC 3.6.1.54). Catalysed by UDP-2,3-diacylglucosamine hydrolase: INR76_04595.
5. UDP-2,3-bis(3-hydroxytetradecanoyl)glucosamine + Lipid X => Lipid A disaccharide. UDP-2,3-bis(3-hydroxytetradecanoyl)glucosamine + Lipid X <=> UDP + Lipid A disaccharide (R04606, EC 2.4.1.182). Catalysed by lipid-A-disaccharide synthase: lpxB (INR76_02140).
6. Lipid A disaccharide => 2,3,2'3'-Tetrakis(3-hydroxytetradecanoyl)-D-glucosaminyl-1,6-beta-D-glucosamine 1,4'-bisphosphate. ATP + Lipid A disaccharide <=> ADP + 2,3,2'3'-Tetrakis(3-hydroxytetradecanoyl)-D-glucosaminyl-1,6-beta-D-glucosamine 1,4'-bisphosphate (R04657, EC 2.7.1.130). Catalysed by tetraacyldisaccharide 4'-kinase: lpxK (INR76_01130).
7. 2,3,2'3'-Tetrakis(3-hydroxytetradecanoyl)-D-glucosaminyl-1,6-beta-D-glucosamine 1,4'-bisphosphate => 3-Deoxy-D-manno-octulosonyl-lipid IV(A). 2,3,2'3'-Tetrakis(3-hydroxytetradecanoyl)-D-glucosaminyl-1,6-beta-D-glucosamine 1,4'-bisphosphate + CMP-3-deoxy-D-manno-octulosonate <=> 3-Deoxy-D-manno-octulosonyl-lipid IV(A) + CMP (R04658, EC 2.4.99.12). Catalysed by 3-deoxy-D-manno-octulosonic-acid transferase: INR76_05360.
8. 3-Deoxy-D-manno-octulosonyl-lipid IV(A) => KDO2-lipid IVA. 3-Deoxy-D-manno-octulosonyl-lipid IV(A) + CMP-3-deoxy-D-manno-octulosonate <=> KDO2-lipid IVA + CMP (R05074, EC 2.4.99.13). Catalysed by 3-deoxy-D-manno-octulosonic-acid transferase: INR76_05360.
9. KDO2-lipid IVA => Lauroyl-KDO2-lipid IV(A). Dodecanoyl-[acyl-carrier protein] + KDO2-lipid IVA <=> Lauroyl-KDO2-lipid IV(A) + Acyl-carrier protein (R05146, EC 2.3.1.241). Catalysed by Kdo2-lipid IVA lauroyltransferase/acyltransferase: INR76_09765.
10. Lauroyl-KDO2-lipid IV(A) => KDO2-lipid A. Reaction R05075. No gene is listed for this step.

Further reactions:
Octadecanoyl-[acyl-carrier protein] + H. pylori KDO2-lipid IVA <=> Stearoyl-KDO2-lipid IVA + Acyl-carrier protein (R12193, EC 2.3.1.-). Catalysed by Kdo2-lipid IVA lauroyltransferase/acyltransferase: INR76_09765.
3-Deoxy-D-manno-octulosonyl-lipid IV(A) + CMP-3-deoxy-D-manno-octulosonate <=> Di[3-deoxy-D-manno-octulosonyl]-lipid IV(A) + CMP (R06285, EC 2.4.99.13). Catalysed by 3-deoxy-D-manno-octulosonic-acid transferase: INR76_05360.
